A KEGG organism pathway
Organism: Proteus vulgaris (Prokaryotes > Bacteria > Enterobacteria > Proteus)
Projected from a reference pathway through KEGG orthologs, so not all of it need apply to this organism.

## Genes
- CRN77_11010: DNA polymerase III subunit theta [K02345; EC 2.7.7.7]
- CRN77_10805: DNA polymerase II [K02345; EC 2.7.7.7]
- CRN77_00100: DNA polymerase III subunit epsilon [K02342; EC 2.7.7.7]
- CRN77_07650: DNA polymerase III subunit alpha [K02337; EC 2.7.7.7]
- CRN77_00535: DNA polymerase III subunit gamma/tau [K02343; EC 2.7.7.7]
- holB (CRN77_14855): DNA polymerase III subunit delta' [K02341; EC 2.7.7.7]
- CRN77_17360: DNA polymerase III subunit delta [K02340; EC 2.7.7.7]
- CRN77_06780: DNA polymerase III subunit psi [K02344; EC 2.7.7.7]
- CRN77_02395: DNA polymerase III subunit chi [K02339; EC 2.7.7.7]
- CRN77_04045: DNA polymerase III subunit beta [K02338; EC 2.7.7.7]
- CRN77_05915: replicative DNA helicase DnaB [K02314; EC 5.6.2.3]
- CRN77_15415: replicative DNA helicase [K02314; EC 5.6.2.3]
- CRN77_15920: helicase [K02314; EC 5.6.2.3]
- CRN77_07175: DNA primase [K02316; EC 2.7.7.101]
- CRN77_05885: single-stranded DNA-binding protein SSB1 [K03111]
- CRN77_15990: single-stranded DNA-binding protein [K03111]
- CRN77_00105: ribonuclease HI [K03469; EC 3.1.26.4]
- CRN77_07645: ribonuclease HII [K03470; EC 3.1.26.4]
- CRN77_05465: DNA polymerase I [K02335; EC 2.7.7.7]
- ligA (CRN77_09705): DNA ligase (NAD(+)) LigA [K01972; EC 6.5.1.2]

Name of this pathway: DNA replication - Proteus vulgaris
KEGG pathway pvg03030
Class: Genetic Information Processing > Replication and repair

A complex network of interacting proteins and enzymes is required for DNA replication. Generally, DNA replication follows a multistep enzymatic pathway. At the DNA replication fork, a DNA helicase (DnaB or MCM complex) precedes the DNA synthetic machinery and unwinds the duplex parental DNA in cooperation with the SSB or RPA. On the leading strand, replication occurs continuously in a 5 to 3 direction, whereas on the lagging strand, DNA replication occurs discontinuously by synthesis and joining of short Okazaki fragments. In prokaryotes, the leading strand replication apparatus consists of a DNA polymerase (pol III core), a sliding clamp (beta), and a clamp loader (gamma delta complex). The DNA primase (DnaG) is needed to form RNA primers. Normally, during replication of the lagging-strand DNA template, an RNA primer is removed either by an RNase H or by the 5 to 3 exonuclease activity of DNA pol I, and the DNA ligase joins the Okazaki fragments. In eukaryotes, three DNA polymerases (alpha, delta, and epsilon) have been identified. DNA primase forms a permanent complex with DNA polymerase alpha. PCNA and RFC function as a clamp and a clamp loader. FEN 1 and RNase H1 remove the RNA from the Okazaki fragments and DNA ligase I joins the DNA.
